A KEGG organism pathway
Organism: Glycocaulis abyssi (Prokaryotes > Bacteria > Alphaproteobacteria > Glycocaulis)
Derived from the reference map by orthology, which does not show that the pathway is active here.
Only part of this genome's gene assignments is listed here.

[Genes]
pnp (AB6B38_10640): polyribonucleotide nucleotidyltransferase [K00962; EC 2.7.7.8]
eno (AB6B38_03700): enolase 1/2/3 [K01689; EC 4.2.1.11]
rho (AB6B38_11330): transcription termination factor Rho [K03628]
hfq (AB6B38_03815): host factor-I protein [K03666]
dnaK (AB6B38_11665): molecular chaperone DnaK [K04043]
groL (AB6B38_07835): chaperonin GroEL [K04077; EC 5.6.1.7]
AB6B38_07315: DEAD/DEAH box helicase [K11927; EC 5.6.2.7]
rnr (AB6B38_05185): ribonuclease R [K12573; EC 3.1.13.1]
AB6B38_03510: ribonuclease J [K12574; EC 3.1.-.-]

Name of this pathway: RNA degradation - Glycocaulis abyssi
KEGG pathway gaby03018
Class: Genetic Information Processing > Folding, sorting and degradation
